# Primary immunodeficiency - Suncus etruscus (white-toothed pygmy shrew)
KEGG pathway setr05340
Organism: Suncus etruscus (white-toothed pygmy shrew) (Eukaryotes > Animals > Mammals > Eulipotyphla)
Projected from a reference pathway through KEGG orthologs, so not all of it need apply to this organism.
Class: Human Diseases > Immune disease

[Genes]
* ADA (126017404): adenosine deaminase [K01488; EC 3.5.4.4]
* CD40 (126018394): tumor necrosis factor receptor superfamily member 5 [K03160]
* CD40LG (125998595): CD40 ligand [K03161]
* 126020157: uracil-DNA glycosylase-like [K03648; EC 3.2.2.27]
* UNG (126031116): uracil-DNA glycosylase [K03648; EC 3.2.2.27]
* IL2RG (125999240): cytokine receptor common subunit gamma [K05070]
* IL7R (126000061): interleukin-7 receptor subunit alpha [K05072]
* TNFRSF13B (126014369): tumor necrosis factor receptor superfamily member 13B [K05150]
* TNFRSF13C (126006912): tumor necrosis factor receptor superfamily member 13C [K05151]
* TAP1 (125995809): antigen peptide transporter 1 [K05653; EC 7.4.2.14]
* TAP2 (125995680): antigen peptide transporter 2 [K05654; EC 7.4.2.14]
* LCK (126011131): tyrosine-protein kinase Lck isoform X1 [K05856; EC 2.7.10.2]
* 126015814: T-cell surface glycoprotein CD3 delta chain [K06450]
* 126015614: T-cell surface glycoprotein CD3 epsilon chain [K06451]
* CD4 (126006959): T-cell surface glycoprotein CD4 [K06454]
* CD8A (126024177): T-cell surface glycoprotein CD8 alpha chain [K06458]
* CD8B (126024178): T-cell surface glycoprotein CD8 beta chain [K06459]
* CD19 (126029897): B-lymphocyte antigen CD19 [K06465]
* PTPRC (126004337): receptor-type tyrosine-protein phosphatase C [K06478; EC 3.1.3.48]
* CD79A (126028165): B-cell antigen receptor complex-associated protein alpha chain [K06506]
* 126015875: immunoglobulin alpha-2 heavy chain-like [K06856]
* IKBKG (125999080): NF-kappa-B essential modulator isoform X1 [K07210]
* 126024149: tyrosine-protein kinase ZAP-70 [K07360; EC 2.7.10.2]
* BTK (125998575): tyrosine-protein kinase BTK [K07370; EC 2.7.10.2]
* BLNK (126033854): B-cell linker protein [K07371]
* CIITA (126001230): MHC class II transactivator [K08060; EC 2.7.11.1]
* RFX5 (125997476): regulatory factor X 5 [K08061]
* RFXANK (126030309): regulatory factor X-associated ankyrin-containing protein [K08062]
* RFXAP (126015935): regulatory factor X-associated protein [K08063]
* AIRE (126025915): autoimmune regulator [K10603]
* DCLRE1C (126014466): DNA cross-link repair 1C protein [K10887; EC 3.1.-.-]
* 126014467: DNA cross-link repair 1C protein [K10887; EC 3.1.-.-]
* RAG2 (126017638): recombination-activating protein 2 [K10988]
* AICDA (126006977): single-stranded DNA cytosine deaminase [K10989; EC 3.5.4.38]
* JAK3 (126030203): tyrosine-protein kinase JAK3 [K11218; EC 2.7.10.2]
* ORAI1 (126000737): calcium release-activated calcium channel protein 1 [K16056]
